AGORA2 Lactobacillus reuteri ATCC 53608: Others
Organism: Lactobacillus reuteri ATCC 53608
3 reactions and 6 genes.
Reactions are grouped by the subsystem they have in other AGORA2 strains.

- H2O + Trimetaphosphate ⇌ H+ + triphosphate(5-) in the cytoplasm. Trimetaphosphate hydrolase, encoded by WP_003675940.1.
- ATP + Dephospho-CoA + H+ ⇌ Adenine + 2-(5-triphosphoribosyl)-3-dephospho-CoA in the cytoplasm. triphosphoribosyl-dephospho-CoA synthase, encoded by LRATCC53608_RS00390 or WP_003666232.1 or LRATCC53608_RS07420 or WP_003676152.1.
- H2O + Peptide-L-methionine + Oxidized thioredoxin ⇌ Peptide-L-methionine (R)-S-oxide + Reduced thioredoxin in the cytoplasm. Peptide-methionine thioredoxin-disulfide S-oxidoreductase, encoded by LRATCC53608_RS08985. MetaNetX MNXR85179.